A KEGG organism pathway
Organism: Actinoplanes missouriensis (Prokaryotes > Bacteria > Actinomycetota > Actinoplanes)
The steps and any description are KEGG's general ones. This genome's genes are matched to them by orthology.

Reaction sequence 1:
1. L-Valine <=> 3-Methyl-2-oxobutanoic acid. L-Valine + 2-Oxoglutarate <=> 3-Methyl-2-oxobutanoic acid + L-Glutamate (R01214, EC 2.6.1.42). Catalysed by branched-chain amino acid aminotransferase: AMIS_46440, AMIS_49610, AMIS_71160.
2. 3-Methyl-2-oxobutanoic acid => 2-Dehydropantoate. 5,10-Methylenetetrahydrofolate + 3-Methyl-2-oxobutanoic acid + H2O <=> Tetrahydrofolate + 2-Dehydropantoate (R01226, EC 2.1.2.11). Catalysed by 3-methyl-2-oxobutanoate hydroxymethyltransferase: AMIS_13480.
3. 2-Dehydropantoate <=> (R)-Pantoate. (R)-Pantoate + NADP+ <=> 2-Dehydropantoate + NADPH + H+ (R02472, EC 1.1.1.169). Catalysed by 2-dehydropantoate 2-reductase: AMIS_63930.
4. New starting compound: L-Aspartate => beta-Alanine. L-Aspartate <=> beta-Alanine + CO2 (R00489, EC 4.1.1.11). Catalysed by aspartate 1-decarboxylase: panD (AMIS_77760).
5. (R)-Pantoate + beta-Alanine => Pantothenate. ATP + (R)-Pantoate + beta-Alanine <=> AMP + Diphosphate + Pantothenate (R02473, EC 6.3.2.1). Catalysed by pantoate--beta-alanine ligase: panC (AMIS_77770).

Reaction sequence 2:
1. Pantothenate => D-4'-Phosphopantothenate. ATP + Pantothenate <=> ADP + D-4'-Phosphopantothenate (R03018, EC 2.7.1.33). Catalysed by type III pantothenate kinase: AMIS_77720.
2. D-4'-Phosphopantothenate => (R)-4'-Phosphopantothenoyl-L-cysteine. CTP + D-4'-Phosphopantothenate + L-Cysteine <=> CMP + Diphosphate + (R)-4'-Phosphopantothenoyl-L-cysteine (R04231, EC 6.3.2.5). Catalysed by phosphopantothenoylcysteine decarboxylase / phosphopantothenate---cysteine ligase: AMIS_62070.
3. (R)-4'-Phosphopantothenoyl-L-cysteine => Pantetheine 4'-phosphate. (R)-4'-Phosphopantothenoyl-L-cysteine <=> Pantetheine 4'-phosphate + CO2 (R03269, EC 4.1.1.36). Catalysed by phosphopantothenoylcysteine decarboxylase / phosphopantothenate---cysteine ligase: AMIS_62070.
4. Pantetheine 4'-phosphate <=> Dephospho-CoA. ATP + Pantetheine 4'-phosphate <=> Diphosphate + Dephospho-CoA (R03035, EC 2.7.7.3). Catalysed by pantetheine-phosphate adenylyltransferase: AMIS_30930, AMIS_70710.
5. Dephospho-CoA => CoA. ATP + Dephospho-CoA <=> ADP + CoA (R00130, EC 2.7.1.24). Catalysed by dephospho-CoA kinase: AMIS_15880.

Further reactions:
  3-Aminopropanal => beta-Alanine. 3-Aminopropanal + NAD+ + H2O <=> beta-Alanine + NADH + H+ (R00904, EC 1.2.1.3). Catalysed by aldehyde dehydrogenase (NAD+): AMIS_21720, AMIS_73930, AMIS_74700.
  CoA + Apo-[acyl-carrier protein] => Acyl-carrier protein + Adenosine 3',5'-bisphosphate. CoA + Apo-[acyl-carrier protein] <=> Adenosine 3',5'-bisphosphate + Acyl-carrier protein (R01625, EC 2.7.8.7). Catalysed by holo-[acyl-carrier protein] synthase: AMIS_6640; enterobactin synthetase component D / holo-[acyl-carrier protein] synthase: AMIS_66560.
  Pyruvate => (S)-2-Acetolactate. (S)-2-Acetolactate + CO2 <=> 2 Pyruvate (R00226, EC 2.2.1.6). Catalysed by acetolactate synthase I/II/III large subunit: AMIS_25860, AMIS_71220; acetolactate synthase I/III small subunit: AMIS_71210.
  (S)-2-Acetolactate => (R)-2,3-Dihydroxy-3-methylbutanoate. (R)-2,3-Dihydroxy-3-methylbutanoate + NADP+ <=> (S)-2-Acetolactate + NADPH + H+ (R04439, EC 1.1.1.86). Catalysed by ketol-acid reductoisomerase: AMIS_71200.
  (R)-2,3-Dihydroxy-3-methylbutanoate => 3-Methyl-2-oxobutanoic acid. (R)-2,3-Dihydroxy-3-methylbutanoate <=> 3-Methyl-2-oxobutanoic acid + H2O (R04441, EC 4.2.1.9). Catalysed by dihydroxy-acid dehydratase: AMIS_71240.
  5,6-Dihydrouracil => 3-Ureidopropionate. 5,6-Dihydrouracil + H2O <=> 3-Ureidopropionate (R02269, EC 3.5.2.2). Catalysed by dihydropyrimidinase: AMIS_54870.
  3-Ureidopropionate => beta-Alanine. 3-Ureidopropionate + H2O <=> beta-Alanine + CO2 + Ammonia (R00905, EC 3.5.1.6). Catalysed by beta-ureidopropionase: AMIS_54860; beta-ureidopropionase / N-carbamoyl-L-amino-acid hydrolase: AMIS_9530.
  Pantetheine => Pantetheine 4'-phosphate. ATP + Pantetheine <=> ADP + Pantetheine 4'-phosphate (R02971, EC 2.7.1.33). Catalysed by type III pantothenate kinase: AMIS_77720.
  N-((R)-Pantothenoyl)-L-cysteine => (R)-4'-Phosphopantothenoyl-L-cysteine. ATP + N-((R)-Pantothenoyl)-L-cysteine <=> ADP + (R)-4'-Phosphopantothenoyl-L-cysteine (R04391, EC 2.7.1.33). Catalysed by type III pantothenate kinase: AMIS_77720.

Other genes on the map:
  /: holo-[acyl-carrier protein] synthase [EC:6.3.2.14 2.7.8.7]

This pathway is Pantothenate and CoA biosynthesis - Actinoplanes missouriensis.
KEGG pathway ams00770
Class: Metabolism > Metabolism of cofactors and vitamins

Modules complete in this genome:
  Valine/isoleucine biosynthesis, pyruvate => valine / 2-oxobutanoate => isoleucine (M00019)
  Pantothenate biosynthesis, valine/L-aspartate => pantothenate (M00119)
  Coenzyme A biosynthesis, pantothenate => CoA (M00120)
